One subsystem of EMBL GEMs Idiomarina loihiensis L2TR, a genome-scale metabolic model of Idiomarina loihiensis L2TR: 37 reactions and 33 genes.
The model file names no subsystems; reactions are grouped by the subsystem or pathway that their identifiers have in BiGG, VMH, KEGG or MetaCyc, so a group may be only a fragment of its pathway.

- D-Ribulose 5-phosphate <-> D-Arabinose 5-phosphate in the cytosol. Arabinose-5-phosphate isomerase (EC 5.3.1.13), encoded by IL_RS02045 [WP_011233662_1].
- ATP + Coenzyme A + Propionate (n-C3:0) -> ADP + Phosphate + Propanoyl-CoA in the cytosol. Acetate-CoA ligase (ADP-forming) (EC 6.2.1.13), encoded by IL_RS00660 [WP_011233393_1] or acs [WP_011235235_1].
- H2O + Oxaloacetate + Propanoyl-CoA -> 2-Methylcitrate + Coenzyme A + H+ in the cytosol. 2-methylcitrate synthase (EC 2.3.3.5), encoded by prpC [WP_011234672_1].
- 2-Methylcitrate -> Cis-2-Methylaconitate + H2O in the cytosol. 2-methylcitrate dehydratase (EC 4.2.1.79), encoded by IL_RS06840 [WP_011234578_1].
- Cis-2-Methylaconitate + H2O <-> Methylisocitrate in the cytosol. 2-methylisocitrate dehydratase (EC 4.2.1.99), encoded by acnB [WP_011233729_1] or acnD [WP_011234671_1] or acnA [WP_011234775_1].
- Methylisocitrate <-> Pyruvate + Succinate in the cytosol. Methylisocitrate lyase (EC 4.1.3.30), encoded by prpB [WP_011234673_1].
- Succinyl-CoA + 3-Methylbutanoic acid <-> Succinate + Isovaleryl-CoA in the cytosol. 3-oxoacid CoA-transferase (Succinyl-CoA: 3-methylbutanoate), no gene assigned.
- 4-Methyl-2-oxopentanoate + Coenzyme A + Ferredoxin (oxidized form 4:2) <-> CO2 + H+ + Isovaleryl-CoA + Ferredoxin (reduced form 4:2) in the cytosol. 4-methyl-2-oxopentaoate dehydrogenase (ferredoxin), no gene assigned.
- 3-Methyl-2-oxobutanoate + Coenzyme A + Ferredoxin (oxidized form 4:2) <-> CO2 + H+ + Isobutyryl-CoA + Ferredoxin (reduced form 4:2) in the cytosol. 3-methyl-2-oxobutanoate dehydrogenase (ferredoxin), no gene assigned.
- N-acetylmuramate 6-phosphate + H2O -> N-Acetyl-D-glucosamine 6-phosphate + D-Lactate in the cytosol. N-acetylmuramate 6-phosphate hydrolase (EC 4.2.1.126), no gene assigned.
- N-Acetyl-D-mannosamine 6-phosphate <-> N-Acetyl-D-glucosamine 6-phosphate in the cytosol. N-acetylmannosamine 6-phosphate epimerase (EC 5.1.3.9), no gene assigned.
- N-Acetylneuraminate -> N-Acetyl-D-mannosamine + Pyruvate in the cytosol. N-Acetylneuraminate lyase (EC 4.1.3.3), no gene assigned.
- N-Acetyl-D-mannosamine + ATP -> N-Acetyl-D-mannosamine 6-phosphate + ADP + H+ in the cytosol. N-acetyl-D-mannosamine kinase (EC 2.7.1.60), no gene assigned.
- Methanol + Nicotinamide adenine dinucleotide <-> Formaldehyde + H+ + Nicotinamide adenine dinucleotide - reduced in the cytosol. Alcohol dehydrogenase (methanol) (EC 1.1.1.244), encoded by IL_RS07235 [WP_016341336_1].
- D-Glyceraldehyde + H+ + Nicotinamide adenine dinucleotide - reduced <-> Glycerol + Nicotinamide adenine dinucleotide in the cytosol. Alcohol dehydrogenase (glycerol) (EC 1.1.1.72), encoded by IL_RS09100 [WP_011235008_1] or IL_RS07235 [WP_016341336_1].
- Nicotinamide adenine dinucleotide + Butanol <-> Butanal + H+ + Nicotinamide adenine dinucleotide - reduced in the cytosol. Alcohol dehydrogenase (butanol) (EC 1.1.1, 1.1.1.-), encoded by IL_RS07235 [WP_016341336_1].
- Allantoate + 2 H+ + 2 H2O -> CO2 + 2 Ammonium + (-)-Ureidoglycolate in the cytosol. Allantoate amidohydrolase (EC 3.5.3.9), encoded by IL_RS13205 [WP_011235797_1].
- D Arabinose <-> D-Ribulose in the cytosol. L-fucose isomerase (EC 5.3.1.3), encoded by WP_081423231.1.
- H2O + Cyclic diguanosine monophosphate -> H+ + 5-Phosphoguanylyl(3->5)guanosine in the cytosol. 3,5-cyclic-nucleotide phosphodiesterase, encoded by IL_RS02170 [WP_011233687_1] or IL_RS04480 [WP_011234131_1] or IL_RS06210 [WP_011234459_1] or IL_RS08760 [WP_011234949_1] or IL_RS12200 [WP_011235602_1] or IL_RS13245 [WP_011235805_1] or IL_RS05070 [WP_081423215_1].
- Butanoyl-CoA + Flavin adenine dinucleotide oxidized + H2O + Nicotinamide adenine dinucleotide -> Acetoacetyl-CoA + Flavin adenine dinucleotide reduced + H+ + Nicotinamide adenine dinucleotide - reduced in the cytosol. Fatty acid oxidation (Butanoyl-CoA ), encoded by fadB [WP_011233275_1] and fadE [WP_011234901_1].
- Glycerol 3-phosphate + Nicotinamide adenine dinucleotide phosphate <-> Dihydroxyacetone phosphate + H+ + Nicotinamide adenine dinucleotide phosphate - reduced in the cytosol. Glycerol-3-phosphate dehydrogenase (NADP) (EC 1.1.1.94), encoded by gpsA [WP_011233499_1].
- Dihydroxyacetone phosphate + H2O -> Dihydroxyacetone + Phosphate in the cytosol. Alkaline phosphatase (EC 3.1.3.2), encoded by IL_RS10335 [WP_011235239_1].
- D-Tagatose 1,6-biphosphate <-> Dihydroxyacetone phosphate + Glyceraldehyde 3-phosphate in the cytosol. Tagatose-bisphosphate aldolase (EC 4.1.2.40), no gene assigned.
- Galactitol 1-phosphate + Nicotinamide adenine dinucleotide <-> H+ + Nicotinamide adenine dinucleotide - reduced + D-Tagatose 6-phosphate in the cytosol. Galactitol-1-phosphate dehydrogenase (EC 1.1.1.251, 1.1.1.), no gene assigned.
- ATP + D-Tagatose 6-phosphate -> ADP + H+ + D-Tagatose 1,6-biphosphate in the cytosol. Phosphofructokinase (EC 2.7.1.56), encoded by IL_RS06225 [WP_011234462_1].
- Hydroxypyruvate <-> 2-Hydroxy-3-oxopropanoate in the cytosol. Hydroxypyruvate isomerase (EC 5.3.1.22), no gene assigned.
- 2-Hydroxy-3-oxopropanoate + H+ + Nicotinamide adenine dinucleotide - reduced <-> (R)-Glycerate + Nicotinamide adenine dinucleotide in the cytosol. Tartronate semialdehyde reductase (EC 1.1.1.60), no gene assigned.
- H+ + Hydroxypyruvate + Nicotinamide adenine dinucleotide - reduced -> (R)-Glycerate + Nicotinamide adenine dinucleotide in the cytosol. Hydroxypyruvate reductase (NADH) (EC 1.1.1.81), encoded by IL_RS08030 [WP_011234811_1].
- H+ + L-Lactaldehyde + Nicotinamide adenine dinucleotide - reduced <-> (S)-Propane-1,2-diol + Nicotinamide adenine dinucleotide in the cytosol. Lacaldehyde reductase (S-propane-1,2-diol forming) (EC 1.1.1.77), encoded by IL_RS10245 [WP_011235221_1] or IL_RS07235 [WP_016341336_1].
- D-Glucose 1-phosphate <-> D-Glucose 6-phosphate in the cytosol. Phosphoglucomutase (EC 5.4.2.5), encoded by pgm [WP_011234717_1].
- D-Mannose 1-phosphate <-> D-Mannose 6-phosphate in the cytosol. Phosphomannomutase (EC 5.4.2.8), encoded by IL_RS02805 [WP_011233811_1].
- D-Mannose 6-phosphate <-> D-Fructose 6-phosphate in the cytosol. Mannose-6-phosphate isomerase (EC 5.3.1.8), encoded by IL_RS02805 [WP_011233811_1].
- Alpha-D-Ribose 1-phosphate <-> Alpha-D-Ribose 5-phosphate in the cytosol. Phosphopentomutase (EC 5.4.2, 5.4.2.2, 5.4.2.7), encoded by IL_RS09655 [WP_011235113_1].
- 2-Deoxy-D-ribose 1-phosphate <-> 2-Deoxy-D-ribose 5-phosphate in the cytosol. Phosphopentomutase 2 (deoxyribose) (EC 5.4.2.7), encoded by IL_RS09655 [WP_011235113_1].
- 2-Deoxy-D-ribose 5-phosphate -> Acetaldehyde + Glyceraldehyde 3-phosphate in the cytosol. Deoxyribose-phosphate aldolase (EC 4.1.2.4), encoded by deoC [WP_011235115_1].
- Acetaldehyde + H2O + Nicotinamide adenine dinucleotide -> Acetate + 2 H+ + Nicotinamide adenine dinucleotide - reduced in the cytosol. Aldehyde dehydrogenase (acetaldehyde, NAD) (EC 1.2.1.5), encoded by IL_RS10245 [WP_011235221_1].
- UDPglucose <-> UDPgalactose in the cytosol. UDPglucose 4-epimerase (EC 5.1.3.2), encoded by galE [WP_011233386_1] or galE [WP_011233817_1] or IL_RS02850 [WP_011233820_1].

Genes: IL_RS02045, IL_RS00660, acs, IL_RS07235, IL_RS09100, IL_RS10245, IL_RS10335, IL_RS13205, WP_081423231.1, IL_RS02170, IL_RS04480, IL_RS06210, IL_RS08760, IL_RS12200, IL_RS13245, IL_RS05070, deoC, fadB, fadE, gpsA, IL_RS08030, IL_RS02805, IL_RS06840, prpB, prpC, acnB, acnD, acnA, IL_RS06225, pgm, IL_RS09655, galE, IL_RS02850

Subsystem: Alternate Carbon Metabolism